# Propanoate metabolism - Candidatus Thiothrix singaporensis
KEGG pathway this00640
Organism: Candidatus Thiothrix singaporensis (Prokaryotes > Bacteria > other Gammaproteobacteria > Thiothrix)
Derived from the reference map by orthology, which does not show that the pathway is active here.
Class: Metabolism > Carbohydrate metabolism

## Reactions
* Oxaloacetate + Propanoyl-CoA <=> 2-Methylcitrate. 2-Methylcitrate + CoA <=> Propanoyl-CoA + Oxaloacetate + H2O (R00931, EC 2.3.3.5). Catalysed by 2-methylcitrate synthase: prpC (HZT40_06225).
* 2-Methyl-trans-aconitate <=> (Z)-But-2-ene-1,2,3-tricarboxylate (R11264, EC 5.3.3.-). Catalysed by 2-methylaconitate isomerase: prpF (HZT40_06215).
* (Z)-But-2-ene-1,2,3-tricarboxylate <=> (2S,3R)-3-Hydroxybutane-1,2,3-tricarboxylate. (2S,3R)-3-Hydroxybutane-1,2,3-tricarboxylate <=> (Z)-But-2-ene-1,2,3-tricarboxylate + H2O (R04425, EC 4.2.1.99). Catalysed by aconitate hydratase 2 / 2-methylisocitrate dehydratase: acnB (HZT40_08360).
* (2S,3R)-3-Hydroxybutane-1,2,3-tricarboxylate <=> Succinate. (2S,3R)-3-Hydroxybutane-1,2,3-tricarboxylate <=> Pyruvate + Succinate (R00409, EC 4.1.3.30). Catalysed by methylisocitrate lyase: prpB (HZT40_06230).
* Propanoyl-CoA <=> Propionyladenylate. Propionyladenylate + CoA <=> AMP + Propanoyl-CoA (R00926, EC 6.2.1.1, 6.2.1.17). Catalysed by acetyl-CoA synthetase: acs (HZT40_15980); propionyl-CoA synthetase: HZT40_06210.
* Propionyladenylate <=> Propanoate. ATP + Propanoate <=> Diphosphate + Propionyladenylate (R01354, EC 6.2.1.1, 6.2.1.17). Catalysed by acetyl-CoA synthetase: acs; propionyl-CoA synthetase: HZT40_06210.
* Propanoyl-CoA => 2-Oxobutanoate. 2 Oxidized ferredoxin + 2-Oxobutanoate + CoA <=> 2 Reduced ferredoxin + Propanoyl-CoA + CO2 + 2 H+ (R01199, EC 1.2.7.1). Catalysed by pyruvate ferredoxin oxidoreductase alpha subunit: HZT40_18150.
* Propanoyl phosphate <=> Propanoyl-CoA. Propanoyl-CoA + Orthophosphate <=> Propanoyl phosphate + CoA (R00921, EC 2.3.1.8). Catalysed by phosphate acetyltransferase: HZT40_08325; phosphate acetyltransferase: pta (HZT40_04380).
* Enzyme N6-(dihydrolipoyl)lysine => Enzyme N6-(lipoyl)lysine. Enzyme N6-(dihydrolipoyl)lysine + NAD+ <=> Enzyme N6-(lipoyl)lysine + NADH + H+ (R07618, EC 1.8.1.4). Catalysed by dihydrolipoyl dehydrogenase: lpdA (HZT40_18165), lpdA (HZT40_08380).
* Propanoate <=> Propanoyl phosphate. ATP + Propanoate <=> ADP + Propanoyl phosphate (R01353, EC 2.7.2.1). Catalysed by acetate kinase: HZT40_08330.
* Propenoyl-CoA => Propanoyl-CoA. Propanoyl-CoA + NADP+ <=> Propenoyl-CoA + NADPH + H+ (R00919, EC 1.3.1.-). Catalysed by acrylyl-CoA reductase (NADPH): HZT40_21495.
* Acetyl-CoA => Malonyl-CoA. ATP + Acetyl-CoA + HCO3- <=> ADP + Orthophosphate + Malonyl-CoA (R00742, EC 6.4.1.2). Catalysed by acetyl-CoA carboxylase, biotin carboxylase subunit: accC (HZT40_05305); acetyl-CoA carboxylase carboxyl transferase subunit alpha: HZT40_04850; acetyl-CoA carboxylase carboxyl transferase subunit beta: HZT40_01090.
* Glycerone phosphate => Methylglyoxal. Glycerone phosphate <=> Methylglyoxal + Orthophosphate (R01016, EC 4.2.3.3). Catalysed by methylglyoxal synthase: HZT40_19405.
